Organism: Cannabis sativa
Source: PlantRegMap
Method: promoter scan with the factor's binding motif, no further support

Genes with the motif in their promoter (583):
PK00048.2, PK00086.1, PK00086.1_2, PK00098.5, PK00102.1, PK00102.2, PK00102.3, PK00124.1_2, PK00202.4, PK00260.1_181, PK00564.1_6, PK00702.14, PK00702.4, PK00864.1, PK00879.1, PK01023.14_58, PK01023.14_66, PK01073.1, PK01073.3, PK01102.4_2, PK01115.1_2, PK01115.3_2, PK01115.3_3, PK01289.1, PK01289.1_2,
PK01301.1, PK01417.1_7, PK01477.1, PK01487.1_369, PK01507.1, PK01615.1_5, PK01616.1_2, PK01616.1_3, PK01616.3_2, PK01616.3_3, PK01684.1, PK01723.1, PK01772.1, PK01892.1, PK01972.4_2, PK02079.1, PK02091.1, PK02128.1, PK02194.2, PK02194.2_3, PK02286.1_3, PK02325.4, PK02488.1_2, PK02491.1_3, PK02670.1,
PK02670.1_2, PK02677.1_157, PK02677.2_113, PK02780.1, PK02789.4_2, PK02826.2, PK02860.1_4, PK02898.1_4, PK02898.3, PK02898.9, PK02923.1, PK02923.1_2, PK02946.1, PK02960.1_2, PK02960.1_3, PK02987.2_118, PK02987.2_144, PK02987.2_202, PK02987.2_234, PK02987.2_42, PK02987.2_70, PK02987.4_139, PK02987.4_173, PK02987.4_241, PK02987.4_275,
PK02987.4_40, PK02987.4_51, PK02987.4_77, PK03074.1_3, PK03074.2_3, PK03078.1_2, PK03167.2, PK03167.2_2, PK03237.1, PK03237.2, PK03253.1_3, PK03253.2_3, PK03422.2, PK03597.2, PK03729.1_2, PK03731.1, PK03779.1, PK03844.1_2, PK03844.2_2, PK03973.2, PK03973.2_2, PK03994.1, PK04004.1_5, PK04094.1_3, PK04164.1_3,
PK04164.2, PK04278.1_2, PK04278.1_3, PK04565.1_4, PK04583.1, PK04583.1_2, PK04643.2, PK04705.2, PK04812.1, PK04812.1_2, PK04825.1, PK04826.2, PK04844.4, PK04844.6, PK04884.1, PK04884.1_2, PK04888.1_2, PK04906.1, PK04959.1_2, PK04986.1_2, PK05165.1_2, PK05165.1_3, PK05165.1_4, PK05395.1, PK05492.1,
PK05492.1_2, PK05499.1_2, PK05499.1_3, PK05552.1, PK05571.1, PK05577.1_3, PK05787.1, PK05787.1_2, PK05793.1, PK05880.1, PK05880.1_2, PK05989.1, PK05989.1_2, PK05996.1_4, PK06154.1_2, PK06289.1, PK06341.1, PK06350.1_4, PK06379.1, PK06411.1_2, PK06411.2_2, PK06486.1, PK06486.1_2, PK06515.1, PK06544.1_4,
PK06593.1_3, PK06593.2_2, PK06678.1, PK06678.1_2, PK06704.2, PK06820.1, PK06822.1, PK06955.1, PK07101.1, PK07220.1, PK07465.1_2, PK07465.1_4, PK07796.2_2, PK08028.1_2, PK08053.1, PK08089.1_3, PK08196.1, PK08390.1, PK08457.1, PK08579.1, PK08605.1_2, PK08624.1, PK08624.1_2, PK08674.1_2, PK08674.2_2,
PK08863.3, PK08885.1_3, PK08943.1, PK08943.2, PK09072.1, PK09072.1_2, PK09231.1, PK09305.1_3, PK09330.1, PK09371.1, PK09371.1_2, PK09382.1, PK09408.4, PK09408.4_4, PK09408.4_5, PK09457.2, PK09457.2_2, PK09478.3, PK09478.3_2, PK09506.1_4, PK09506.2_4, PK09513.1_2, PK09555.1, PK09585.1, PK09653.1,
PK09674.1, PK09975.1, PK09996.1, PK10169.1, PK10223.1_2, PK10223.2_2, PK10333.1, PK10333.2, PK10405.2, PK10425.1_4, PK10469.1, PK10471.1, PK10500.1, PK10551.1, PK10551.1_2, PK10561.1, PK10712.28_2, PK10712.28_3, PK10777.1_3, PK10836.12_5, PK10836.3_6, PK10879.1, PK10892.1, PK10983.5_32, PK11013.1_5,
PK11013.1_6, PK11013.1_9, PK11013.2_5, PK11013.2_6, PK11013.2_9, PK11119.1_3, PK11176.6, PK11216.1_3, PK11216.1_5, PK11216.2, PK11216.2_2, PK11232.1, PK11232.1_2, PK11239.1, PK11261.4_3, PK11281.1_4, PK11332.1, PK11332.1_2, PK11339.1, PK11467.1, PK11513.1_2, PK11558.1, PK11751.1_2, PK11764.1, PK11776.1_4,
PK11819.1, PK11829.1_16, PK11834.1_2, PK11843.1_3, PK11843.1_4, PK11928.1, PK12131.4, PK12131.4_2, PK12132.10, PK12132.10_2, PK12132.27, PK12208.2, PK12208.2_2, PK12254.1, PK12254.1_2, PK12254.1_3, PK12298.1, PK12298.1_2, PK12298.2, PK12392.1, PK12464.2, PK12483.1, PK12483.1_2, PK12509.2, PK12638.1,
PK12651.1, PK12651.1_3, PK12671.2, PK12755.1_3, PK12755.1_4, PK12834.1_2, PK12902.1, PK12902.2, PK12985.1_3, PK13094.1_3, PK13110.1, PK13271.1_2, PK13334.1, PK13334.1_2, PK13334.1_3, PK13371.1_3, PK13508.1_5, PK13609.1_2, PK13611.1_4, PK13611.1_5, PK13637.2, PK13637.2_2, PK13684.1_3, PK13692.4_20, PK13772.1,
PK13794.3, PK13856.1, PK13898.1, PK13927.1, PK13996.2, PK14023.1, PK14023.1_2, PK14023.2, PK14034.1_6, PK14112.1, PK14112.1_4, PK14278.15, PK14278.5, PK14283.1_3, PK14283.1_4, PK14283.1_5, PK14283.2_3, PK14283.2_4, PK14283.2_5, PK14285.1_4, PK14393.1_3, PK14464.1, PK14558.1, PK14665.7, PK14684.4_2,
PK14705.1_2, PK14710.1, PK14710.2, PK14779.1, PK14787.1, PK14798.1, PK14817.1, PK14817.2, PK15016.1, PK15169.1, PK15358.1, PK15386.1_6, PK15393.1, PK15393.2, PK15505.2, PK15582.2_3, PK15582.2_4, PK15846.1, PK15857.1, PK15858.1, PK15907.1_3, PK15926.2, PK15999.1, PK16037.1_2, PK16073.1_12,
PK16073.1_15, PK16073.1_20, PK16297.1_3, PK16299.1_153, PK16299.1_26, PK16299.1_357, PK16299.1_59, PK16329.1_2, PK16344.1, PK16358.1, PK16686.1_2, PK16701.1_3, PK16701.1_5, PK16796.1, PK16796.1_2, PK16922.1_2, PK16922.1_3, PK16931.2, PK16963.1, PK17077.1_3, PK17077.2_3, PK17260.1_3, PK17273.2, PK17324.1, PK17392.1,
PK17392.1_2, PK17480.1, PK17480.1_2, PK17513.1, PK17539.2, PK17539.3, PK17555.1_4, PK17612.1, PK17732.1, PK17878.1, PK18026.1, PK18026.1_2, PK18027.1_5, PK18039.2, PK18089.1, PK18114.1, PK18256.1, PK18498.1, PK18556.1_5, PK18676.1_2, PK18791.1, PK18791.1_3, PK18884.2, PK18971.1, PK18996.1,
PK18998.1, PK19005.1, PK19005.1_2, PK19032.1, PK19032.1_2, PK19032.1_3, PK19106.1_4, PK19218.1, PK19440.1_2, PK19581.1_2, PK19581.1_3, PK19702.1_2, PK19778.1, PK19779.1, PK19800.1_3, PK19866.1, PK19866.1_2, PK19931.1, PK19970.1_2, PK20018.2_2, PK20018.3_2, PK20358.1, PK20358.2, PK20399.1, PK20408.1_4,
PK20417.2_4, PK20417.3, PK20425.1, PK20586.1, PK20646.1_2, PK20646.1_3, PK20646.2, PK20646.2_2, PK20683.1_9, PK20714.1_2, PK20763.1, PK20833.1, PK20881.2, PK21005.1, PK21005.1_6, PK21075.1, PK21111.1, PK21293.1, PK21641.1, PK21641.1_2, PK21740.1_2, PK21740.1_3, PK21836.1, PK21864.1, PK21971.1_4,
PK22167.1, PK22203.1, PK22251.1, PK22259.1, PK22259.1_3, PK22302.1, PK22366.1_18, PK22430.1_3, PK22430.1_5, PK22641.1_2, PK22689.1, PK22767.1, PK22767.1_2, PK22807.1, PK22933.1, PK22933.1_2, PK22948.1_2, PK23186.1, PK23242.1, PK23293.1, PK23299.1_26, PK23299.1_47, PK23531.1, PK23531.1_2, PK23622.1,
PK23631.1, PK23680.1, PK23710.1, PK23787.1, PK23862.1, PK23862.1_2, PK23863.1, PK23877.1, PK23877.1_2, PK23889.1, PK23932.1, PK23995.2, PK24197.1, PK24197.1_2, PK24197.1_3, PK24316.1, PK24428.2, PK24590.1, PK24611.1_2, PK24671.1, PK24671.1_2, PK24725.1, PK24725.1_2, PK24725.1_3, PK24733.1,
PK24733.1_2, PK25180.1_5, PK25206.1_2, PK25257.1_3, PK25356.1, PK25620.1, PK25620.1_2, PK25703.1, PK25703.1_2, PK25725.1, PK25743.1, PK25745.1, PK25808.1, PK25808.1_2, PK25821.1, PK25834.1_50, PK25946.1, PK25964.1, PK26005.1, PK26005.1_2, PK26034.1, PK26078.1, PK26078.1_5, PK26163.1, PK26169.1_2,
PK26178.1, PK26195.1, PK26226.1, PK26226.1_2, PK26260.1_2, PK26279.1, PK26311.1, PK26373.1, PK26476.1, PK26544.1, PK26621.1, PK26837.1, PK26925.1, PK26968.1, PK27007.1, PK27111.1, PK27151.1_2, PK27382.1_2, PK27387.1, PK27416.2, PK27768.1, PK27768.1_2, PK27896.1_2, PK27896.1_4, PK27915.1,
PK27936.1_2, PK28034.1, PK28255.1, PK28324.1, PK28324.1_2, PK28368.1, PK28499.1_2, PK28499.1_3, PK28536.1_3, PK28797.1, PK28830.1, PK28830.1_2, PK28921.1, PK28986.1, PK29099.1, PK29166.1_3, PK29240.1_2, PK29250.1_2, PK29263.1, PK29280.1, PK29314.1, PK29379.1_2, PK29400.1, PK29420.1, PK29420.1_2,
PK29441.1, PK29475.1, PK29475.1_2, PK29730.1, PK29770.1_2, PK29770.1_3, PK29786.1, PK29828.1

Regulon: PK21698.1 targets
